Organism: Physcomitrium patens
Source: MapMan bin assignment (PLAZA 5.0)

Genes assigned to this bin (2):
- LOC112281736 (TATA-box-binding protein 2)
- LOC112289279 (TATA-binding protein 2)

MapMan bin: RNA biosynthesis > RNA polymerase II-dependent transcription > transcription co-activation > TFIId complex > TATA-box-binding component
Identifier: 15.3.4.2.1
Parent bin: RNA biosynthesis > RNA polymerase II-dependent transcription > transcription co-activation > TFIId complex
